A KEGG organism pathway
Organism: Seriola dumerili (greater amberjack) (Eukaryotes > Animals > Fishes > other Teleostei)
Derived from the reference map by orthology, which does not show that the pathway is active here.

[Reactions]
* cis-4-Hydroxy-D-proline => 1-Pyrroline-4-hydroxy-2-carboxylate. cis-4-Hydroxy-D-proline + Oxygen <=> 1-Pyrroline-4-hydroxy-2-carboxylate + Hydrogen peroxide (R04221, EC 1.4.3.3). Catalysed by D-amino-acid oxidase: dao (111230126).
* D-Ornithine => 5-Amino-2-oxopentanoic acid. D-Ornithine + H2O + Oxygen <=> 5-Amino-2-oxopentanoic acid + Ammonia + Hydrogen peroxide (R02457, EC 1.4.3.3). Catalysed by D-amino-acid oxidase: dao.
* D-Arginine => 5-Guanidino-2-oxopentanoate. D-Arginine + H2O + Oxygen <=> 5-Guanidino-2-oxopentanoate + Ammonia + Hydrogen peroxide (R02923, EC 1.4.3.3). Catalysed by D-amino-acid oxidase: dao.
* D-Aspartate => Oxaloacetate. D-Aspartate + H2O + Oxygen <=> Oxaloacetate + Ammonia + Hydrogen peroxide (R00359, EC 1.4.3.1). Catalysed by D-aspartate oxidase: ddo (111225550).
* D-Glutamine => D-Glutamate. D-Glutamine + H2O <=> D-Glutamate + Ammonia (R01579, EC 3.5.1.2). Catalysed by glutaminase: 111217302, glsb (111218103), glsa (111222702), glsl (111231887), gls2b (111233583).
* D-Serine <=> Pyruvate. D-Serine <=> Pyruvate + Ammonia (R00221, EC 4.3.1.18). Catalysed by D-serine ammonia-lyase: zgc:162816 (111229064).
* D-Proline => 1-Pyrroline-2-carboxylate. D-Proline + Oxygen <=> 1-Pyrroline-2-carboxylate + Hydrogen peroxide (R02894, EC 1.4.3.3). Catalysed by D-amino-acid oxidase: dao.

Name of this pathway: D-Amino acid metabolism - Seriola dumerili (greater amberjack)
KEGG pathway sdu00470
Class: Metabolism > Metabolism of other amino acids
